Phenylalanine, tyrosine and tryptophan biosynthesis in Candidatus Gastranaerophilales bacterium HUM 2 / Candidatus Melainabacteria bacterium MEL.A1 (metagenomic species pangenome msp_0819)
Subsystem of Gut microbiome atlas model msp_0819, a genome-scale metabolic model of Candidatus Gastranaerophilales bacterium HUM 2 / Candidatus Melainabacteria bacterium MEL.A1 (metagenomic species pangenome msp_0819). It holds 13 reactions.
The model file names no subsystems; reactions are grouped by the subsystem or pathway that their identifiers have in BiGG, VMH, KEGG or MetaCyc, so a group may be only a fragment of its pathway.

- H+ + Pretyrosine => H2O + CO2 + L-Phenylalanine in the cytosol. L-Arogenate hydro-lyase (decarboxylating) (EC 4.2.1.51, 4.2.1.91), no gene assigned.
- NADP + Pretyrosine => NADPH + CO2 + L-Tyrosine in the cytosol. L-arogenate:NAD+ oxidoreductase (EC 1.3.1.43, 1.3.1.78, 1.3.1.79), no gene assigned.
- H2O + Phosphoenolpyruvate + D-Erythrose4-phosphate => Phosphate + H+ + DAHP in the cytosol. Phosphoenolpyruvate:D-erythrose-4-phosphate (EC 2.5.1.54, 4.1.2.15), no gene assigned.
- DAHP => Phosphate + H+ + 5-Dehydroquinate in the cytosol. 2-Dehydro-3-deoxy-D-arabino-heptonate 7-phosphate phosphate-lyase (EC 4.2.3.4, 4.6.1.3), no gene assigned.
- 5-Dehydroquinate => H2O + 3-Dehydroshikimate in the cytosol. 3-Dehydroquinate hydro-lyase (EC 4.2.1.10), no gene assigned.
- ATP + Shikimate => ADP + 3-phosphoshikimate in the cytosol. ATP:shikimate 3-phosphotransferase (EC 2.7.1.71), no gene assigned.
- Phosphoenolpyruvate + 3-phosphoshikimate <=> Phosphate + H+ + 5-O--1-Carboxyvinyl-3-phosphoshikimate in the cytosol. Phosphoenolpyruvate:3-phosphoshikimate (EC 2.5.1.19), no gene assigned.
- 5-O--1-Carboxyvinyl-3-phosphoshikimate => Phosphate + H+ + Chorismate in the cytosol. 5-O-(1-Carboxyvinyl)-3-phosphoshikimate phosphate-lyase (EC 4.2.3.5), no gene assigned.
- NH3 + Chorismate => H2O + Pyruvate + H+ + Anthranilate in the cytosol. Chorismate pyruvate-lyase (amino-accepting) (EC 4.1.3.27), no gene assigned.
- L-Glutamine + Chorismate => Pyruvate + L-Glutamate + H+ + Anthranilate in the cytosol. Chorismate pyruvate-lyase (amino-accepting) (EC 4.1.3.27), no gene assigned.
- Chorismate => Prephenate in the cytosol. Chorismate pyruvatemutase (EC 5.4.99.5), no gene assigned.
- H+ + Prephenate => H2O + CO2 + Phenylpyruvate in the cytosol. Prephenate hydro-lyase (decarboxylating) (EC 4.2.1.51, 4.2.1.91), no gene assigned.
- NAD + Prephenate => NADH + CO2 + p-hydroxyphenylpyruvate in the cytosol. Prephenate:NAD+ oxidoreductase(decarboxylating) (EC 1.3.1.12, 1.3.1.43, 1.3.1.52), no gene assigned.